Organism: Sphingomonas carotinifaciens. Proteins placed by automatic annotation (unreviewed entries).

Sub-pathway: glycolate from 2-phosphoglycolate
Step 1 of 1: phosphoglycolate phosphatase (EC 3.1.3.18). Genes: SAMN05216557_101179 (A0A1G7F0C1)
  2-phosphoglycolate + H2O = glycolate + phosphate [RHEA:14369]

Pathway: glycolate biosynthesis (organic acid metabolism) in Sphingomonas carotinifaciens.
